Glycerophospholipid metabolism in Paracoccus sanguinis DSM 29303
Subsystem of EMBL GEMs Paracoccus sanguinis DSM 29303, a genome-scale metabolic model of Paracoccus sanguinis DSM 29303. It holds 98 reactions and 15 genes.
The model file names no subsystems; reactions are grouped by the subsystem or pathway that their identifiers have in BiGG, VMH, KEGG or MetaCyc, so a group may be only a fragment of its pathway.

reaction | equation | compartment | EC | gene rule | PMID
Acyl-(acyl carrier protein):phosphate acyltransferase (C12:0) | Dodecanoyl-ACP (n-C12:0ACP) + H+ + Phosphate → Acyl carrier protein + Dodecanoly-phosphate (n-C12:0) | cytosol | - | WP_052176648.1 or (WP_036700146.1 and WP_052176648.1) | -
Acyl-phosphate:glycerol-3-phosphate acyltransferase (C12:0) | Dodecanoly-phosphate (n-C12:0) + Glycerol 3-phosphate → 1-dodecanoyl-sn-glycerol 3-phosphate + H+ + Phosphate | cytosol | - | WP_036733843.1 | -
1-tetradecanoyl-sn-glycerol 3-phosphate O-acyltransferase (n-C12:0) | 1-dodecanoyl-sn-glycerol 3-phosphate + Dodecanoyl-ACP (n-C12:0ACP) → Acyl carrier protein + 1,2-didodecanoyl-sn-glycerol 3-phosphate | cytosol | 2.3.1.51 | WP_081969117.1 | -
CDP-diacylglycerol synthetase (n-C12:0) | CTP + H+ + 1,2-didodecanoyl-sn-glycerol 3-phosphate → CDP-1,2-didodecanoylglycerol + Diphosphate | cytosol | 2.7.7.41 | - | -
Phosphatidylglycerol synthase (n-C12:0) | CDP-1,2-didodecanoylglycerol + Glycerol 3-phosphate → CMP + H+ + Phosphatidylglycerophosphate (didodecanoyl, n-C12:0) | cytosol | 2.7.8.5 | WP_036702859.1 | -
Phosphatidylglycerol phosphate phosphatase (n-C14:0) | H2O + Phosphatidylglycerophosphate (didodecanoyl, n-C12:0) → Phosphatidylglycerol (didodecanoyl, n-C12:0) + Phosphate | cytosol | 3.1.3.27 | WP_036731267.1 | -
Acyl-(acyl carrier protein):phosphate acyltransferase (C14:0) | H+ + Myristoyl-ACP (n-C14:0ACP) + Phosphate → Acyl carrier protein + Tetradecanoyl-phosphate (n-C14:0) | cytosol | - | WP_052176648.1 or (WP_036700146.1 and WP_052176648.1) | -
Acyl-phosphate:glycerol-3-phosphate acyltransferase (C14:0) | Glycerol 3-phosphate + Tetradecanoyl-phosphate (n-C14:0) → 1-tetradecanoyl-sn-glycerol 3-phosphate + H+ + Phosphate | cytosol | - | WP_036733843.1 | -
1-tetradecanoyl-sn-glycerol 3-phosphate O-acyltransferase (n-C14:0) | 1-tetradecanoyl-sn-glycerol 3-phosphate + Myristoyl-ACP (n-C14:0ACP) → Acyl carrier protein + 1,2-ditetradecanoyl-sn-glycerol 3-phosphate | cytosol | 2.3.1.51 | WP_081969117.1 | -
CDP-diacylglycerol synthetase (n-C14:0) | CTP + H+ + 1,2-ditetradecanoyl-sn-glycerol 3-phosphate → CDP-1,2-ditetradecanoylglycerol + Diphosphate | cytosol | 2.7.7.41 | - | -
Phosphatidylglycerol synthase (n-C14:0) | CDP-1,2-ditetradecanoylglycerol + Glycerol 3-phosphate → CMP + H+ + Phosphatidylglycerophosphate (ditetradecanoyl, n-C14:0) | cytosol | - | WP_036702859.1 | -
Phosphatidylglycerol phosphate phosphatase (n-C14:0) | H2O + Phosphatidylglycerophosphate (ditetradecanoyl, n-C14:0) → Phosphatidylglycerol (ditetradecanoyl, n-C14:0) + Phosphate | cytosol | - | WP_036731267.1 | -
Acyl-(acyl carrier protein):phosphate acyltransferase (C14:1) | H+ + Phosphate + Cis-tetradec-7-enoyl-[acyl-carrier protein] (n-C14:1) → Acyl carrier protein + Tetradecanoyl-phosphate (n-C14:1) | cytosol | - | WP_052176648.1 or (WP_036700146.1 and WP_052176648.1) | -
Acyl-phosphate:glycerol-3-phosphate acyltransferase (C14:1) | Glycerol 3-phosphate + Tetradecanoyl-phosphate (n-C14:1) → 1-tetradec-7-enoyl-sn-glycerol 3-phosphate + H+ + Phosphate | cytosol | - | WP_036733843.1 | -
1-tetradec-7-enoyl-sn-glycerol 3-phosphate O-acyltransferase (n-C14:1) | 1-tetradec-7-enoyl-sn-glycerol 3-phosphate + Cis-tetradec-7-enoyl-[acyl-carrier protein] (n-C14:1) → Acyl carrier protein + 1,2-ditetradec-7-enoyl-sn-glycerol 3-phosphate | cytosol | 2.3.1.51 | WP_081969117.1 | -
CDP-diacylglycerol synthetase (n-C14:1) | CTP + H+ + 1,2-ditetradec-7-enoyl-sn-glycerol 3-phosphate → CDP-1,2-ditetradec-7-enoylglycerol + Diphosphate | cytosol | 2.7.7.41 | - | -
Phosphatidylglycerol synthase (n-C14:1) | CDP-1,2-ditetradec-7-enoylglycerol + Glycerol 3-phosphate → CMP + H+ + Phosphatidylglycerophosphate (ditetradec-7-enoyl, n-C14:1) | cytosol | - | WP_036702859.1 | -
Phosphatidylglycerol phosphate phosphatase (n-C14:1) | H2O + Phosphatidylglycerophosphate (ditetradec-7-enoyl, n-C14:1) → Phosphatidylglycerol (ditetradec-7-enoyl, n-C14:1) + Phosphate | cytosol | - | WP_036731267.1 | -
Acyl-(acyl carrier protein):phosphate acyltransferase (C16:0) | H+ + Palmitoyl-ACP (n-C16:0ACP) + Phosphate → Acyl carrier protein + Hexadecanoyl-phosphate (n-C16:0) | cytosol | - | WP_052176648.1 or (WP_036700146.1 and WP_052176648.1) | -
Acyl-phosphate:glycerol-3-phosphate acyltransferase (C16:0) | Glycerol 3-phosphate + Hexadecanoyl-phosphate (n-C16:0) → 1-hexadecanoyl-sn-glycerol 3-phosphate + H+ + Phosphate | cytosol | - | WP_036733843.1 | -
1-hexadecanoyl-sn-glycerol 3-phosphate O-acyltransferase (n-C16:0) | 1-hexadecanoyl-sn-glycerol 3-phosphate + Palmitoyl-ACP (n-C16:0ACP) → Acyl carrier protein + 1,2-dihexadecanoyl-sn-glycerol 3-phosphate | cytosol | 2.3.1.51 | WP_081969117.1 | -
CDP-diacylglycerol synthetase (n-C16:0) | CTP + H+ + 1,2-dihexadecanoyl-sn-glycerol 3-phosphate → CDP-1,2-dihexadecanoylglycerol + Diphosphate | cytosol | 2.7.7.41 | - | -
Phosphatidylglycerol synthase (n-C16:0) | CDP-1,2-dihexadecanoylglycerol + Glycerol 3-phosphate → CMP + H+ + Phosphatidylglycerophosphate (dihexadecanoyl, n-C16:0) | cytosol | 2.7.8.5 | WP_036702859.1 | -
Phosphatidylglycerol phosphate phosphatase (n-C16:0) | H2O + Phosphatidylglycerophosphate (dihexadecanoyl, n-C16:0) → Phosphatidylglycerol (dihexadecanoyl, n-C16:0) + Phosphate | cytosol | 3.1.3.27 | WP_036731267.1 | -
Phosphatidylserine syntase (n-C16:0) | CDP-1,2-dihexadecanoylglycerol + L-Serine → CMP + H+ + Phosphatidylserine (dihexadecanoyl, n-C16:0) | cytosol | 2.7.8.8 | WP_036734077.1 | -
Phosphatidylserine decarboxylase (n-C16:0) | H+ + Phosphatidylserine (dihexadecanoyl, n-C16:0) → CO2 + Phosphatidylethanolamine (dihexadecanoyl, n-C16:0) | cytosol | 4.1.1.65 | WP_036734079.1 | -
Acyl-(acyl carrier protein):phosphate acyltransferase (C16:1) | H+ + Cis-hexadec-9-enoyl-[acyl-carrier protein] (n-C16:1) + Phosphate → Acyl carrier protein + Hexadecanoyl-phosphate (n-C16:1) | cytosol | - | WP_052176648.1 or (WP_036700146.1 and WP_052176648.1) | -
Acyl-phosphate:glycerol-3-phosphate acyltransferase (C16:1) | Glycerol 3-phosphate + Hexadecanoyl-phosphate (n-C16:1) → 1-hexadec-9-enoyl-sn-glycerol 3-phosphate + H+ + Phosphate | cytosol | - | WP_036733843.1 | -
1-hexadec-7-enoyl-sn-glycerol 3-phosphate O-acyltransferase (n-C16:1) | 1-hexadec-9-enoyl-sn-glycerol 3-phosphate + Cis-hexadec-9-enoyl-[acyl-carrier protein] (n-C16:1) → Acyl carrier protein + 1,2-dihexadec-9-enoyl-sn-glycerol 3-phosphate | cytosol | 2.3.1.51 | WP_081969117.1 | -
CDP-diacylglycerol synthetase (n-C16:1) | CTP + H+ + 1,2-dihexadec-9-enoyl-sn-glycerol 3-phosphate → CDP-1,2-dihexadec-9-enoylglycerol + Diphosphate | cytosol | 2.7.7.41 | - | -
Phosphatidylglycerol synthase (n-C16:1) | CDP-1,2-dihexadec-9-enoylglycerol + Glycerol 3-phosphate → CMP + H+ + Phosphatidylglycerophosphate (dihexadec-9-enoyl, n-C16:1) | cytosol | 2.7.8.5 | WP_036702859.1 | -
Phosphatidylglycerol phosphate phosphatase (n-C16:1) | H2O + Phosphatidylglycerophosphate (dihexadec-9-enoyl, n-C16:1) → Phosphatidylglycerol (dihexadec-9-enoyl, n-C16:1) + Phosphate | cytosol | 3.1.3.27 | WP_036731267.1 | -
Acyl-(acyl carrier protein):phosphate acyltransferase (C18:0) | H+ + Octadecanoyl-ACP (n-C18:0ACP) + Phosphate → Acyl carrier protein + Octadecanoyl-phosphate (n-C18:0) | cytosol | - | WP_052176648.1 or (WP_036700146.1 and WP_052176648.1) | -
Acyl-phosphate:glycerol-3-phosphate acyltransferase (C18:0) | Glycerol 3-phosphate + Octadecanoyl-phosphate (n-C18:0) → 1-octadecanoyl-sn-glycerol 3-phosphate + H+ + Phosphate | cytosol | - | WP_036733843.1 | -
1-octadecanoyl-sn-glycerol 3-phosphate O-acyltransferase (n-C18:0) | 1-octadecanoyl-sn-glycerol 3-phosphate + Octadecanoyl-ACP (n-C18:0ACP) → Acyl carrier protein + 1,2-dioctadecanoyl-sn-glycerol 3-phosphate | cytosol | 2.3.1.51 | WP_081969117.1 | -
CDP-diacylglycerol synthetase (n-C18:0) | CTP + H+ + 1,2-dioctadecanoyl-sn-glycerol 3-phosphate → CDP-1,2-dioctadecanoylglycerol + Diphosphate | cytosol | 2.7.7.41 | - | -
Phosphatidylglycerol synthase (n-C18:0) | CDP-1,2-dioctadecanoylglycerol + Glycerol 3-phosphate → CMP + H+ + Phosphatidylglycerophosphate (dioctadecanoyl, n-C18:0) | cytosol | 2.7.8.5 | WP_036702859.1 | -
Phosphatidylglycerol phosphate phosphatase (n-C18:0) | H2O + Phosphatidylglycerophosphate (dioctadecanoyl, n-C18:0) → Phosphatidylglycerol (dioctadecanoyl, n-C18:0) + Phosphate | cytosol | 3.1.3.27 | WP_036731267.1 | -
Phosphatidylserine syntase (n-C18:0) | CDP-1,2-dioctadecanoylglycerol + L-Serine → CMP + H+ + Phosphatidylserine (dioctadecanoyl, n-C18:0) | cytosol | 2.7.8.8 | WP_036734077.1 | -
Phosphatidylserine decarboxylase (n-C18:0) | H+ + Phosphatidylserine (dioctadecanoyl, n-C18:0) → CO2 + Phosphatidylethanolamine (dioctadecanoyl, n-C18:0) | cytosol | 4.1.1.65 | WP_036734079.1 | -
Acyl-(acyl carrier protein):phosphate acyltransferase (C18:1) | H+ + Cis-octadec-11-enoyl-[acyl-carrier protein] (n-C18:1) + Phosphate → Acyl carrier protein + Octadecanoyl-phosphate (n-C18:1) | cytosol | - | WP_052176648.1 or (WP_036700146.1 and WP_052176648.1) | -
Acyl-phosphate:glycerol-3-phosphate acyltransferase (C18:1) | Glycerol 3-phosphate + Octadecanoyl-phosphate (n-C18:1) → 1-octadec-11-enoyl-sn-glycerol 3-phosphate + H+ + Phosphate | cytosol | - | WP_036733843.1 | -
1-octadec-7-enoyl-sn-glycerol 3-phosphate O-acyltransferase (n-C18:1) | 1-octadec-11-enoyl-sn-glycerol 3-phosphate + Cis-octadec-11-enoyl-[acyl-carrier protein] (n-C18:1) → Acyl carrier protein + 1,2-dioctadec-11-enoyl-sn-glycerol 3-phosphate | cytosol | 2.3.1.51 | WP_081969117.1 | -
CDP-diacylglycerol synthetase (n-C18:1) | CTP + H+ + 1,2-dioctadec-11-enoyl-sn-glycerol 3-phosphate → CDP-1,2-dioctadec-11-enoylglycerol + Diphosphate | cytosol | 2.7.7.41 | - | -
Phosphatidylglycerol synthase (n-C18:1) | CDP-1,2-dioctadec-11-enoylglycerol + Glycerol 3-phosphate → CMP + H+ + Phosphatidylglycerophosphate (dioctadec-11-enoyl, n-C18:1) | cytosol | 2.7.8.5 | WP_036702859.1 | -
Phosphatidylglycerol phosphate phosphatase (n-C18:1) | H2O + Phosphatidylglycerophosphate (dioctadec-11-enoyl, n-C18:1) → Phosphatidylglycerol (dioctadec-11-enoyl, n-C18:1) + Phosphate | cytosol | 3.1.3.27 | WP_036731267.1 | -
Glycerophosphodiester phosphodiesterase (Glycerophosphocholine) | Sn-Glycero-3-phosphocholine + H2O → Choline + Glycerol 3-phosphate + H+ | periplasm | 3.1.4.46 | WP_081969071.1 | -
Lysophospholipase L2 (2-acylglycerophosphotidate, n-C14:0) | 2-tetradecanoyl-sn-glycerol 3-phosphate + H2O → Glycerol 3-phosphate + 2 H+ + Tetradecanoate (n-C14:0) | cytosol | 3.1.1.5 | WP_074826603.1 | -
Glycerol-3-phosphate dehydrogenase (NAD) | Glycerol 3-phosphate + NAD+ ⇌ Dihydroxyacetone phosphate + H+ + NADH | cytosol | 1.1.1.94 | WP_036735580.1 or WP_036736524.1 | -
2-acyl-glycerophospho-ethanolamine acyltransferase (n-C14:0) | 2-Acyl-sn-glycero-3-phosphoethanolamine (n-C14:0) + ATP + Tetradecanoate (n-C14:0) → AMP + Phosphatidylethanolamine (ditetradecanoyl, n-C14:0) + Diphosphate | cytosol | - | - | -
Lysophospholipase L2 (2-acylglycerophosphotidate, n-C16:0) | 2-hexadecanoyl-sn-glycerol 3-phosphate + H2O → Glycerol 3-phosphate + 2 H+ + Hexadecanoate (n-C16:0) | cytosol | 3.1.1.5 | WP_074826603.1 | -
Lysophospholipase L2 (2-acylglycerophosphotidate, n-C16:1) | 2-hexadec-9-enoyl-sn-glycerol 3-phosphate + H2O → Glycerol 3-phosphate + 2 H+ + Hexadecenoate (n-C16:1) | cytosol | - | WP_074826603.1 | -
2-acyl-glycerophospho-ethanolamine acyltransferase (n-C16:1) | 2-Acyl-sn-glycero-3-phosphoethanolamine (n-C16:1) + ATP + Hexadecenoate (n-C16:1) → AMP + Phosphatidylethanolamine (dihexadec-9enoyl, n-C16:1) + Diphosphate | cytosol | - | - | -
Lysophospholipase L2 (2-acylglycerophosphotidate, n-C18:1) | 2-octadec-11-enoyl-sn-glycerol 3-phosphate + H2O → Glycerol 3-phosphate + 2 H+ + Octadecenoate (n-C18:1) | cytosol | - | WP_074826603.1 | -
2-acyl-glycerophospho-ethanolamine acyltransferase (n-C18:1) | 2-Acyl-sn-glycero-3-phosphoethanolamine (n-C18:1) + ATP + Octadecenoate (n-C18:1) → AMP + Phosphatidylethanolamine (dioctadec-11-enoyl, n-C18:1) + Diphosphate | cytosol | - | - | -
Lysophospholipase L2 (2-acylglycerophosphoethanolamine, n-C16:0) | 2-Acyl-sn-glycero-3-phosphoethanolamine (n-C16:0) + H2O → Sn-Glycero-3-phosphoethanolamine + H+ + Hexadecanoate (n-C16:0) | cytosol | 3.1.1.5 | WP_074826603.1 | -
Glycerophosphodiester phosphodiesterase (Glycerophosphoethanolamine) | Sn-Glycero-3-phosphoethanolamine + H2O → Ethanolamine + Glycerol 3-phosphate + H+ | cytosol | 3.1.4.46 | WP_036733530.1 | -
Lysophospholipase L2 (2-acylglycerophosphoglycerol, n-C14:0) | 2-Acyl-sn-glycero-3-phosphoglycerol (n-C14:0) + H2O → Glycerophosphoglycerol + H+ + Tetradecanoate (n-C14:0) | cytosol | - | WP_074826603.1 | -
Glycerophosphodiester phosphodiesterase (Glycerophosphoglycerol) | Glycerophosphoglycerol + H2O → Glycerol + Glycerol 3-phosphate + H+ | cytosol | 3.1.4.46 | WP_036733530.1 | -
Phosphatidylglycerol phosphate phosphatase (periplasm, n-C14:0) | H2O + Phosphatidylglycerophosphate (didodecanoyl, n-C12:0) → Phosphatidylglycerol (didodecanoyl, n-C12:0) + Phosphate | periplasm | 3.1.3.27 | WP_036731267.1 | -
Cardiolipin synthase (periplasmic, n-C12:0) | 2 Phosphatidylglycerol (didodecanoyl, n-C12:0) ⇌ Cardiolipin (tetradodecanoyl, n-C12:0) + Glycerol | periplasm | - | WP_036735309.1 or WP_036735545.1 | -
Cardiolipin hydrolase (periplasm, n-C12:0) | Cardiolipin (tetradodecanoyl, n-C12:0) + H2O → H+ + 1,2-didodecanoyl-sn-glycerol 3-phosphate + Phosphatidylglycerol (didodecanoyl, n-C12:0) | periplasm | - | - | -
Phospholipase A2 (phosphatidate, n-C12:0) (periplasm) | H2O + 1,2-didodecanoyl-sn-glycerol 3-phosphate → 1-dodecanoyl-sn-glycerol 3-phosphate + Dodecanoate (n-C12:0) + H+ | periplasm | 3.1.1.4 | - | -
Lysophospholipase L1 (2-acylglycerophosphotidate, n-C12:0) (periplasm) | 1-dodecanoyl-sn-glycerol 3-phosphate + H2O → Dodecanoate (n-C12:0) + Glycerol 3-phosphate + H+ | periplasm | 3.1.1.5 | - | -
Cardiolipin synthase (periplasmic, n-C14:0) | 2 Phosphatidylglycerol (ditetradecanoyl, n-C14:0) ⇌ Cardiolipin (tetratetradecanoyl, n-C14:0) + Glycerol | periplasm | - | WP_036735309.1 or WP_036735545.1 | -
Cardiolipin hydrolase (periplasm, n-C14:0) | Cardiolipin (tetratetradecanoyl, n-C14:0) + H2O → H+ + 1,2-ditetradecanoyl-sn-glycerol 3-phosphate + Phosphatidylglycerol (ditetradecanoyl, n-C14:0) | periplasm | - | - | -
Phospholipase A1 (phosphatidate, n-C14:0) (periplasm) | H2O + 1,2-ditetradecanoyl-sn-glycerol 3-phosphate → 2-tetradecanoyl-sn-glycerol 3-phosphate + Tetradecanoate (n-C14:0) | periplasm | 3.1.1.32 | - | -
Phospholipase A1 (phosphatidylglycerol, n-C14:0) (periplasm) | H2O + Phosphatidylglycerol (ditetradecanoyl, n-C14:0) → 2-Acyl-sn-glycero-3-phosphoglycerol (n-C14:0) + H+ + Tetradecanoate (n-C14:0) | periplasm | - | - | -
Cardiolipin synthase (periplasmic, n-C14:1) | 2 Phosphatidylglycerol (ditetradec-7-enoyl, n-C14:1) ⇌ Cardiolipin (tetratetradec-7-enoyl, n-C14:1) + Glycerol | periplasm | - | WP_036735309.1 or WP_036735545.1 | -
Cardiolipin hydrolase (periplasm, n-C14:1) | Cardiolipin (tetratetradec-7-enoyl, n-C14:1) + H2O → H+ + 1,2-ditetradec-7-enoyl-sn-glycerol 3-phosphate + Phosphatidylglycerol (ditetradec-7-enoyl, n-C14:1) | periplasm | - | - | -
Phospholipase A2 (phosphatidate, n-C14:1) (periplasm) | H2O + 1,2-ditetradec-7-enoyl-sn-glycerol 3-phosphate → 1-tetradec-7-enoyl-sn-glycerol 3-phosphate + H+ + Tetradecenoate (n-C14:1) | periplasm | 3.1.1.4 | - | -
Lysophospholipase L1 (2-acylglycerophosphotidate, n-C14:1) (periplasm) | 1-tetradec-7-enoyl-sn-glycerol 3-phosphate + H2O → Glycerol 3-phosphate + H+ + Tetradecenoate (n-C14:1) | periplasm | 3.1.1.5 | - | -
Cardiolipin synthase (periplasmic, n-C16:0) | 2 Phosphatidylglycerol (dihexadecanoyl, n-C16:0) ⇌ Cardiolipin (tetrahexadecanoyl, n-C16:0) + Glycerol | periplasm | - | WP_036735309.1 or WP_036735545.1 | -
Cardiolipin hydrolase (periplasm, n-C16:0) | Cardiolipin (tetrahexadecanoyl, n-C16:0) + H2O → H+ + 1,2-dihexadecanoyl-sn-glycerol 3-phosphate + Phosphatidylglycerol (dihexadecanoyl, n-C16:0) | periplasm | - | - | -
Phospholipase A1 (phosphatidate, n-C16:0) (periplasm) | H2O + 1,2-dihexadecanoyl-sn-glycerol 3-phosphate → 2-hexadecanoyl-sn-glycerol 3-phosphate + Hexadecanoate (n-C16:0) | periplasm | 3.1.1.32 | - | -
Cardiolipin synthase (periplasmic, n-C16:1) | 2 Phosphatidylglycerol (dihexadec-9-enoyl, n-C16:1) ⇌ Cardiolipin (tetrahexadec-9-enoyl, n-C16:1) + Glycerol | periplasm | - | WP_036735309.1 or WP_036735545.1 | -
Cardiolipin hydrolase (periplasm, n-C16:1) | Cardiolipin (tetrahexadec-9-enoyl, n-C16:1) + H2O → H+ + 1,2-dihexadec-9-enoyl-sn-glycerol 3-phosphate + Phosphatidylglycerol (dihexadec-9-enoyl, n-C16:1) | periplasm | - | - | -
Phospholipase A1 (phosphatidate, n-C16:1) (periplasm) | H2O + 1,2-dihexadec-9-enoyl-sn-glycerol 3-phosphate → 2-hexadec-9-enoyl-sn-glycerol 3-phosphate + Hexadecenoate (n-C16:1) | periplasm | - | - | -
Cardiolipin synthase (periplasmic, n-C18:0) | 2 Phosphatidylglycerol (dioctadecanoyl, n-C18:0) ⇌ Cardiolipin (tetraoctadecanoyl, n-C18:0) + Glycerol | periplasm | - | WP_036735309.1 or WP_036735545.1 | -
Cardiolipin hydrolase (periplasm, n-C18:0) | Cardiolipin (tetraoctadecanoyl, n-C18:0) + H2O → H+ + 1,2-dioctadecanoyl-sn-glycerol 3-phosphate + Phosphatidylglycerol (dioctadecanoyl, n-C18:0) | periplasm | - | - | -
Phospholipase A2 (phosphatidate, n-C18:0) (periplasm) | H2O + 1,2-dioctadecanoyl-sn-glycerol 3-phosphate → 1-octadecanoyl-sn-glycerol 3-phosphate + H+ + Octadecanoate (n-C18:0) | periplasm | 3.1.1.4 | - | -
Lysophospholipase L1 (2-acylglycerophosphotidate, n-C18:0) (periplasm) | 1-octadecanoyl-sn-glycerol 3-phosphate + H2O → Glycerol 3-phosphate + H+ + Octadecanoate (n-C18:0) | periplasm | 3.1.1.5 | - | -
Cardiolipin synthase (periplasmic, n-C18:1) | 2 Phosphatidylglycerol (dioctadec-11-enoyl, n-C18:1) ⇌ Cardiolipin (tetraoctadec-11-enoyl, n-C18:1) + Glycerol | periplasm | - | WP_036735309.1 or WP_036735545.1 | -
Cardiolipin hydrolase (periplasm, n-C18:1) | Cardiolipin (tetraoctadec-11-enoyl, n-C18:1) + H2O → H+ + 1,2-dioctadec-11-enoyl-sn-glycerol 3-phosphate + Phosphatidylglycerol (dioctadec-11-enoyl, n-C18:1) | periplasm | - | - | -
Phospholipase A1 (phosphatidate, n-C18:1) (periplasm) | H2O + 1,2-dioctadec-11-enoyl-sn-glycerol 3-phosphate → 2-octadec-11-enoyl-sn-glycerol 3-phosphate + Octadecenoate (n-C18:1) | periplasm | - | - | -
Phosphatidylglycerol phosphate phosphatase (periplasm, n-C14:0) | H2O + Phosphatidylglycerophosphate (ditetradecanoyl, n-C14:0) → Phosphatidylglycerol (ditetradecanoyl, n-C14:0) + Phosphate | periplasm | - | WP_036731267.1 | -
Phosphatidylglycerol phosphate phosphatase (periplasm, n-C14:1) | H2O + Phosphatidylglycerophosphate (ditetradec-7-enoyl, n-C14:1) → Phosphatidylglycerol (ditetradec-7-enoyl, n-C14:1) + Phosphate | periplasm | - | WP_036731267.1 | -
Phosphatidylglycerol phosphate phosphatase (periplasm, n-C16:0) | H2O + Phosphatidylglycerophosphate (dihexadecanoyl, n-C16:0) → Phosphatidylglycerol (dihexadecanoyl, n-C16:0) + Phosphate | periplasm | 3.1.3.27 | WP_036731267.1 | -
Phosphatidylglycerol phosphate phosphatase (periplasm, n-C16:1) | H2O + Phosphatidylglycerophosphate (dihexadec-9-enoyl, n-C16:1) → Phosphatidylglycerol (dihexadec-9-enoyl, n-C16:1) + Phosphate | periplasm | 3.1.3.27 | WP_036731267.1 | -
Phosphatidylglycerol phosphate phosphatase (periplasm, n-C18:0) | H2O + Phosphatidylglycerophosphate (dioctadecanoyl, n-C18:0) → Phosphatidylglycerol (dioctadecanoyl, n-C18:0) + Phosphate | periplasm | 3.1.3.27 | WP_036731267.1 | -
Phosphatidylglycerol phosphate phosphatase (periplasm, n-C18:1) | H2O + Phosphatidylglycerophosphate (dioctadec-11-enoyl, n-C18:1) → Phosphatidylglycerol (dioctadec-11-enoyl, n-C18:1) + Phosphate | periplasm | 3.1.3.27 | WP_036731267.1 | -
Phospholipase A1 (phosphatidylethanolamine, n-C14:0) (periplasm) | H2O + Phosphatidylethanolamine (ditetradecanoyl, n-C14:0) → 2-Acyl-sn-glycero-3-phosphoethanolamine (n-C14:0) + H+ + Tetradecanoate (n-C14:0) | periplasm | - | - | -
Phospholipase A1 (phosphatidylethanolamine, n-C16:0) (periplasm) | H2O + Phosphatidylethanolamine (dihexadecanoyl, n-C16:0) → 2-Acyl-sn-glycero-3-phosphoethanolamine (n-C16:0) + H+ + Hexadecanoate (n-C16:0) | periplasm | 3.1.1.32 | - | -
Phospholipase A1 (phosphatidylethanolamine, n-C16:1) (periplasm) | H2O + Phosphatidylethanolamine (dihexadec-9enoyl, n-C16:1) → 2-Acyl-sn-glycero-3-phosphoethanolamine (n-C16:1) + H+ + Hexadecenoate (n-C16:1) | periplasm | - | - | -
Phospholipase A1 (phosphatidylethanolamine, n-C18:1) (periplasm) | H2O + Phosphatidylethanolamine (dioctadec-11-enoyl, n-C18:1) → 2-Acyl-sn-glycero-3-phosphoethanolamine (n-C18:1) + H+ + Octadecenoate (n-C18:1) | periplasm | - | - | -
Phospholipase A2 (phosphatidylethanolamine, n-C18:0) (periplasm) | H2O + Phosphatidylethanolamine (dioctadecanoyl, n-C18:0) → 1-Acyl-sn-glycero-3-phosphoethanolamine (n-C18:0) + H+ + Octadecanoate (n-C18:0) | periplasm | - | - | -
Lysophospholipase L1 (2-acylglycerophosphoethanolamine, n-C18:0) (periplasm) | 1-Acyl-sn-glycero-3-phosphoethanolamine (n-C18:0) + H2O → Sn-Glycero-3-phosphoethanolamine + H+ + Octadecanoate (n-C18:0) | periplasm | - | - | -
Glycerophosphodiester phosphodiesterase (Glycerophosphoethanolamine) | Sn-Glycero-3-phosphoethanolamine + H2O → Ethanolamine + Glycerol 3-phosphate + H+ | periplasm | 3.1.4.46 | WP_081969071.1 | -

Genes: WP_052176648.1, WP_036700146.1, WP_081969117.1, WP_036733843.1, WP_036735309.1, WP_036735545.1, WP_036735580.1, WP_036736524.1, WP_081969071.1, WP_036733530.1, WP_074826603.1, WP_036731267.1, WP_036702859.1, WP_036734079.1, WP_036734077.1